Target: Ltk
Organism: Mus musculus (translated from human by orthology)
Identifier: P08923
Protein name: Leukocyte tyrosine kinase receptor

Regulation collected from pathway and interaction resources:
Alkal1 (ALK and LTK ligand 1) acts on Ltk [HINT, ICELLNET, connectomeDB2020; PMID 26418745, 34646012, 26630010]
Alkal2 (ALK and LTK ligand 2) acts on Ltk [ICELLNET, connectomeDB2020; PMID 26630010]
Signalling regulators without a cited paper, each activates Ltk: Cd63, Ecm1, Fn1, Gdnf, Ptprf [Wang]
Signalling regulators without a cited paper, each inhibits Ltk: Kcnn1, Nppa, Zap70 [Wang]